Organism: Micromonospora nigra. Proteins placed by automatic annotation (unreviewed entries).

Member: molybdopterin molybdotransferase (EC 2.10.1.1). Genes: GA0070616_2558 (A0A1C6RZ91), GA0070616_3408 (A0A1C6SBV4)
  adenylyl-molybdopterin + molybdate = Mo-molybdopterin + AMP + H(+) [RHEA:35047]
Member: GTP 3',8-cyclase (EC 4.1.99.22). Genes: moaA (GA0070616_2547, A0A1C6RZC2)
  GTP + AH2 + S-adenosyl-L-methionine = (8S)-3',8-cyclo-7,8-dihydroguanosine 5'-triphosphate + 5'-deoxyadenosine + L-methionine + A + H(+) [RHEA:49576]
Member: cyclic pyranopterin monophosphate synthase (EC 4.6.1.17). Genes: moaC (GA0070616_2560, A0A1C6RZI9)
  (8S)-3',8-cyclo-7,8-dihydroguanosine 5'-triphosphate = cyclic pyranopterin phosphate + diphosphate [RHEA:49580]

Pathway: molybdopterin biosynthesis (cofactor biosynthesis) in Micromonospora nigra.
